Pathway: Purine metabolism - Klebsiella variicola DSM 15968
KEGG pathway kvq00230
Organism: Klebsiella variicola DSM 15968 (Prokaryotes > Bacteria > Enterobacteria > Klebsiella)
The steps and any description are KEGG's general ones. This genome's genes are matched to them by orthology.
Class: Metabolism > Nucleotide metabolism

De novo purine biosynthesis, PRPP + glutamine => IMP (module M00048, complete in this genome)
1) 5-Phospho-alpha-D-ribose 1-diphosphate + L-Glutamine => 5-Phosphoribosylamine. 5-Phosphoribosylamine + Diphosphate + L-Glutamate <=> L-Glutamine + 5-Phospho-alpha-D-ribose 1-diphosphate + H2O (R01072, EC 2.4.2.14). Catalysed by amidophosphoribosyltransferase: SP68_07560.
2) 5-Phosphoribosylamine => 5'-Phosphoribosylglycinamide. ATP + 5-Phosphoribosylamine + Glycine <=> ADP + Orthophosphate + 5'-Phosphoribosylglycinamide (R04144, EC 6.3.4.13). Catalysed by phosphoribosylamine---glycine ligase: SP68_16055.
3) 5'-Phosphoribosylglycinamide => 5'-Phosphoribosyl-N-formylglycinamide. 10-Formyltetrahydrofolate + 5'-Phosphoribosylglycinamide <=> Tetrahydrofolate + 5'-Phosphoribosyl-N-formylglycinamide (R04325, EC 2.1.2.2). Catalysed by phosphoribosylglycinamide formyltransferase 1: SP68_08205. Alternatively: Formate + ATP + 5'-Phosphoribosylglycinamide <=> ADP + Orthophosphate + 5'-Phosphoribosyl-N-formylglycinamide (R06974, EC 6.3.1.21). Catalysed by phosphoribosylglycinamide formyltransferase 2: SP68_05515.
4) 5'-Phosphoribosyl-N-formylglycinamide => 2-(Formamido)-N1-(5'-phosphoribosyl)acetamidine. ATP + 5'-Phosphoribosyl-N-formylglycinamide + L-Glutamine + H2O <=> ADP + Orthophosphate + 2-(Formamido)-N1-(5'-phosphoribosyl)acetamidine + L-Glutamate (R04463, EC 6.3.5.3). Catalysed by phosphoribosylformylglycinamidine synthase: SP68_08475.
5) 2-(Formamido)-N1-(5'-phosphoribosyl)acetamidine => Aminoimidazole ribotide. ATP + 2-(Formamido)-N1-(5'-phosphoribosyl)acetamidine <=> ADP + Orthophosphate + Aminoimidazole ribotide (R04208, EC 6.3.3.1). Catalysed by phosphoribosylformylglycinamidine cyclo-ligase: SP68_08200.
6) Aminoimidazole ribotide => 5-Carboxyamino-1-(5-phospho-D-ribosyl)imidazole. ATP + Aminoimidazole ribotide + HCO3- <=> ADP + Orthophosphate + 5-Carboxyamino-1-(5-phospho-D-ribosyl)imidazole (R07404, EC 6.3.4.18). Catalysed by 5-(carboxyamino)imidazole ribonucleotide synthase: SP68_20860.
7) 5-Carboxyamino-1-(5-phospho-D-ribosyl)imidazole <=> 1-(5-Phospho-D-ribosyl)-5-amino-4-imidazolecarboxylate (R07405, EC 5.4.99.18). Catalysed by 5-(carboxyamino)imidazole ribonucleotide mutase: SP68_20865.
8) 1-(5-Phospho-D-ribosyl)-5-amino-4-imidazolecarboxylate <=> 1-(5'-Phosphoribosyl)-5-amino-4-(N-succinocarboxamide)-imidazole. ATP + 1-(5-Phospho-D-ribosyl)-5-amino-4-imidazolecarboxylate + L-Aspartate <=> ADP + Orthophosphate + 1-(5'-Phosphoribosyl)-5-amino-4-(N-succinocarboxamide)-imidazole (R04591, EC 6.3.2.6). Catalysed by phosphoribosylaminoimidazole-succinocarboxamide synthase: SP68_08130.
9) 1-(5'-Phosphoribosyl)-5-amino-4-(N-succinocarboxamide)-imidazole <=> 1-(5'-Phosphoribosyl)-5-amino-4-imidazolecarboxamide. 1-(5'-Phosphoribosyl)-5-amino-4-(N-succinocarboxamide)-imidazole <=> Fumarate + 1-(5'-Phosphoribosyl)-5-amino-4-imidazolecarboxamide (R04559, EC 4.3.2.2). Catalysed by adenylosuccinate lyase: SP68_24240.
10) 1-(5'-Phosphoribosyl)-5-amino-4-imidazolecarboxamide => 1-(5'-Phosphoribosyl)-5-formamido-4-imidazolecarboxamide. 10-Formyltetrahydrofolate + 1-(5'-Phosphoribosyl)-5-amino-4-imidazolecarboxamide <=> Tetrahydrofolate + 1-(5'-Phosphoribosyl)-5-formamido-4-imidazolecarboxamide (R04560, EC 2.1.2.3). Catalysed by phosphoribosylaminoimidazolecarboxamide formyltransferase / IMP cyclohydrolase: SP68_16060.
11) 1-(5'-Phosphoribosyl)-5-formamido-4-imidazolecarboxamide <=> IMP. IMP + H2O <=> 1-(5'-Phosphoribosyl)-5-formamido-4-imidazolecarboxamide (R01127, EC 3.5.4.10). Catalysed by phosphoribosylaminoimidazolecarboxamide formyltransferase / IMP cyclohydrolase: SP68_16060.

Guanine ribonucleotide biosynthesis, IMP => GDP,GTP (module M00050, complete in this genome)
1) IMP => Xanthosine 5'-phosphate. IMP + NAD+ + H2O <=> Xanthosine 5'-phosphate + NADH + H+ (R01130, EC 1.1.1.205). Catalysed by IMP dehydrogenase: SP68_08275.
2) Xanthosine 5'-phosphate => GMP. ATP + Xanthosine 5'-phosphate + Ammonia <=> AMP + Diphosphate + GMP (R01230, EC 6.3.5.2). Catalysed by GMP synthase (glutamine-hydrolysing): SP68_02460, SP68_02650, SP68_08270, SP68_19820. Alternatively: ATP + Xanthosine 5'-phosphate + L-Glutamine + H2O <=> AMP + Diphosphate + GMP + L-Glutamate (R01231, EC 6.3.5.2). Catalysed by GMP synthase (glutamine-hydrolysing): SP68_02460, SP68_02650, SP68_08270, SP68_19820.
3) GMP <=> GDP. ATP + GMP <=> ADP + GDP (R00332, EC 2.7.4.8). Catalysed by guanylate kinase: SP68_14170.
4) GDP <=> GTP. ATP + GDP <=> ADP + GTP (R00330, EC 2.7.4.6). Catalysed by nucleoside-diphosphate kinase: SP68_08330.

Adenine ribonucleotide biosynthesis, IMP => ADP,ATP (module M00049, complete in this genome)
1) IMP => N6-(1,2-Dicarboxyethyl)-AMP. GTP + IMP + L-Aspartate <=> GDP + Orthophosphate + N6-(1,2-Dicarboxyethyl)-AMP (R01135, EC 6.3.4.4). Catalysed by adenylosuccinate synthase: SP68_16985.
2) N6-(1,2-Dicarboxyethyl)-AMP => AMP. N6-(1,2-Dicarboxyethyl)-AMP <=> Fumarate + AMP (R01083, EC 4.3.2.2). Catalysed by adenylosuccinate lyase: SP68_24240.
3) AMP <=> ADP. ATP + AMP <=> 2 ADP (R00127, EC 2.7.4.3). Catalysed by adenylate kinase: SP68_20755.
4) ADP <=> ATP. ATP + NDP <=> ADP + Nucleoside triphosphate (R00331, EC 2.7.4.6). Catalysed by nucleoside-diphosphate kinase: SP68_08330.

Deoxyribonucleotide biosynthesis, ADP/GDP/CDP/UDP => dATP/dGTP/dCTP/dUTP (module M00053, complete in this genome)
1) ADP => dADP. dADP + Thioredoxin disulfide + H2O <=> Thioredoxin + ADP (R02017, EC 1.17.4.1). Catalysed by ribonucleoside-diphosphate reductase alpha chain: SP68_07265, SP68_09195; ribonucleoside-diphosphate reductase beta chain: SP68_07270, SP68_09200.
2) dADP <=> dATP. ATP + dADP <=> ADP + dATP (R01137, EC 2.7.4.6). Catalysed by nucleoside-diphosphate kinase: SP68_08330.
3) New starting compound: GDP => dGDP. dGDP + Thioredoxin disulfide + H2O <=> GDP + Thioredoxin (R02019, EC 1.17.4.1). Catalysed by ribonucleoside-diphosphate reductase alpha chain: SP68_07265, SP68_09195; ribonucleoside-diphosphate reductase beta chain: SP68_07270, SP68_09200.
4) dGDP <=> dGTP. ATP + dGDP <=> ADP + dGTP (R01857, EC 2.7.4.6). Catalysed by nucleoside-diphosphate kinase: SP68_08330.
5) New starting compound: CDP => dCDP. dCDP + Thioredoxin disulfide + H2O <=> Thioredoxin + CDP (R02024, EC 1.17.4.1). Catalysed by ribonucleoside-diphosphate reductase alpha chain: SP68_07265, SP68_09195; ribonucleoside-diphosphate reductase beta chain: SP68_07270, SP68_09200.
6) dCDP => dCTP. ATP + dCDP <=> ADP + dCTP (R02326, EC 2.7.4.6). Catalysed by nucleoside-diphosphate kinase: SP68_08330.
7) New starting compound: UDP => dUDP. dUDP + Thioredoxin disulfide + H2O <=> Thioredoxin + UDP (R02018, EC 1.17.4.1). Catalysed by ribonucleoside-diphosphate reductase alpha chain: SP68_07265, SP68_09195; ribonucleoside-diphosphate reductase beta chain: SP68_07270, SP68_09200.
8) dUDP => dUTP. ATP + dUDP <=> ADP + dUTP (R02331, EC 2.7.4.6). Catalysed by nucleoside-diphosphate kinase: SP68_08330.

Purine degradation, xanthine => urea (module M00546, partly present)
1) Xanthine => Urate. Reaction R02103 or R02107. No gene is listed for this step.
2) Urate => 5-Hydroxyisourate. Urate + NADH + H+ + Oxygen <=> 5-Hydroxyisourate + NAD+ + H2O (R09514, EC 1.14.13.113). Catalysed by FAD-dependent urate hydroxylase: SP68_01810.
3) 5-Hydroxyisourate => 5-Hydroxy-2-oxo-4-ureido-2,5-dihydro-1H-imidazole-5-carboxylate. 5-Hydroxyisourate + H2O <=> 5-Hydroxy-2-oxo-4-ureido-2,5-dihydro-1H-imidazole-5-carboxylate (R06601, EC 3.5.2.17). Catalysed by 5-hydroxyisourate hydrolase: SP68_01825, SP68_20920.
4) 5-Hydroxy-2-oxo-4-ureido-2,5-dihydro-1H-imidazole-5-carboxylate => (S)-Allantoin. 5-Hydroxy-2-oxo-4-ureido-2,5-dihydro-1H-imidazole-5-carboxylate <=> (S)-Allantoin + CO2 (R06604, EC 4.1.1.97). Catalysed by 2-oxo-4-hydroxy-4-carboxy-5-ureidoimidazoline decarboxylase: SP68_01820.
5) (S)-Allantoin <=> Allantoate. (S)-Allantoin + H2O <=> Allantoate (R02425, EC 3.5.2.5). Catalysed by allantoinase: SP68_02495.
6) Allantoate <=> Urea. Reaction R02422. No gene is listed for this step.

Adenine ribonucleotide degradation, AMP => Urate (module M00958, partly present)
1) AMP => IMP. Reaction R00181. No gene is listed for this step.
2) IMP => Inosine. IMP + H2O <=> Inosine + Orthophosphate (R01126, EC 3.1.3.5, 3.1.3.-). Catalysed by 5'-nucleotidase: SP68_22035; 5'/3'-nucleotidase: SP68_09715; 5'-nucleotidase / UDP-sugar diphosphatase: ushA (SP68_20780); GMP/IMP 5'-nucleotidase: SP68_12995.
3) From the substrate of step 1: AMP => Adenosine. AMP + H2O <=> Adenosine + Orthophosphate (R00183, EC 3.1.3.5). Catalysed by 5'-nucleotidase: SP68_22035; 5'/3'-nucleotidase: SP68_09715; 5'-nucleotidase / UDP-sugar diphosphatase: ushA.
4) Adenosine => Inosine. Adenosine + H2O <=> Inosine + Ammonia (R01560, EC 3.5.4.4). Catalysed by adenosine deaminase: SP68_03320; purine-nucleoside/S-methyl-5'-thioadenosine phosphorylase / adenosine deaminase: SP68_04205, SP68_08650.
5) Inosine <=> Hypoxanthine. Inosine + Orthophosphate <=> Hypoxanthine + alpha-D-Ribose 1-phosphate (R01863, EC 2.4.2.1). Catalysed by purine-nucleoside phosphorylase: SP68_18355; purine-nucleoside/S-methyl-5'-thioadenosine phosphorylase / adenosine deaminase: SP68_04205, SP68_08650; purine/pyrimidine-nucleoside phosphorylase: SP68_20150.
6) Hypoxanthine => Xanthine. Reaction R01768 or R01769. No gene is listed for this step.
7) Xanthine => Urate. Reaction R02103 or R02107. No gene is listed for this step.

Guanine ribonucleotide degradation, GMP => Urate (module M00959, partly present)
1) GMP => Guanosine. GMP + H2O <=> Guanosine + Orthophosphate (R01227, EC 3.1.3.5, 3.1.3.-). Catalysed by 5'-nucleotidase: SP68_22035; 5'/3'-nucleotidase: SP68_09715; 5'-nucleotidase / UDP-sugar diphosphatase: ushA; GMP/IMP 5'-nucleotidase: SP68_12995.
2) Guanosine <=> Guanine. Guanosine + Orthophosphate <=> Guanine + alpha-D-Ribose 1-phosphate (R02147, EC 2.4.2.1). Catalysed by purine-nucleoside phosphorylase: SP68_18355; purine-nucleoside/S-methyl-5'-thioadenosine phosphorylase / adenosine deaminase: SP68_04205, SP68_08650; purine/pyrimidine-nucleoside phosphorylase: SP68_20150.
3) Guanine => Xanthine. Guanine + H2O <=> Xanthine + Ammonia (R01676, EC 3.5.4.3). Catalysed by guanine deaminase: SP68_02515, SP68_07740.
4) Xanthine => Urate. Reaction R02103 or R02107. No gene is listed for this step.

Further reactions
D-Ribose 5-phosphate => 5-Phospho-alpha-D-ribose 1-diphosphate. ATP + D-Ribose 5-phosphate <=> AMP + 5-Phospho-alpha-D-ribose 1-diphosphate (R01049, EC 2.7.6.1). Catalysed by ribose-phosphate pyrophosphokinase: SP68_04830.
1-(5'-Phosphoribosyl)-5-amino-4-imidazolecarboxamide <=> 5-Amino-4-imidazolecarboxyamide. 1-(5'-Phosphoribosyl)-5-amino-4-imidazolecarboxamide + Diphosphate <=> 5-Amino-4-imidazolecarboxyamide + 5-Phospho-alpha-D-ribose 1-diphosphate (R04378, EC 2.4.2.7). Catalysed by adenine phosphoribosyltransferase: SP68_20730.
AMP => Adenine. AMP + H2O <=> Adenine + D-Ribose 5-phosphate (R00182, EC 3.2.2.4). Catalysed by AMP nucleosidase: SP68_06110; pyrimidine/purine-5'-nucleotide nucleosidase: SP68_09875.
Adenine => Hypoxanthine. Adenine + H2O <=> Hypoxanthine + Ammonia (R01244, EC 3.5.4.2). Catalysed by adenine deaminase: SP68_06720.
Hypoxanthine => IMP. IMP + Diphosphate <=> Hypoxanthine + 5-Phospho-alpha-D-ribose 1-diphosphate (R01132, EC 2.4.2.8). Catalysed by hypoxanthine phosphoribosyltransferase: SP68_19130.
Adenine <=> Deoxyadenosine. Deoxyadenosine + Orthophosphate <=> Adenine + 2-Deoxy-D-ribose 1-phosphate (R02557, EC 2.4.2.1). Catalysed by purine-nucleoside phosphorylase: SP68_18355.
dAMP <=> dADP. ATP + dAMP <=> ADP + dADP (R01547, EC 2.7.4.3). Catalysed by adenylate kinase: SP68_20755.
dAMP <=> Deoxyadenosine. dAMP + H2O <=> Deoxyadenosine + Orthophosphate (R02088, EC 3.1.3.5, 3.1.3.89). Catalysed by 5'-nucleotidase: SP68_22035; 5'/3'-nucleotidase: SP68_09715; 5'-deoxynucleotidase: SP68_07460; 5'-nucleotidase / UDP-sugar diphosphatase: ushA.
Deoxyadenosine => Deoxyinosine. Deoxyadenosine + H2O <=> Deoxyinosine + Ammonia (R02556, EC 3.5.4.4). Catalysed by adenosine deaminase: SP68_03320.
Deoxyinosine <=> Hypoxanthine. Deoxyinosine + Orthophosphate <=> Hypoxanthine + 2-Deoxy-D-ribose 1-phosphate (R02748, EC 2.4.2.1). Catalysed by purine-nucleoside phosphorylase: SP68_18355.
AMP <=> Adenine. AMP + Diphosphate <=> Adenine + 5-Phospho-alpha-D-ribose 1-diphosphate (R00190, EC 2.4.2.7). Catalysed by adenine phosphoribosyltransferase: SP68_20730.
Inosine <=> IMP. ATP + Inosine <=> ADP + IMP (R01131, EC 2.7.1.73). Catalysed by inosine kinase: SP68_20765.
Adenosine <=> Adenine. Adenosine + Orthophosphate <=> Adenine + alpha-D-Ribose 1-phosphate (R01561, EC 2.4.2.1). Catalysed by purine-nucleoside phosphorylase: SP68_18355; purine-nucleoside/S-methyl-5'-thioadenosine phosphorylase / adenosine deaminase: SP68_04205, SP68_08650; purine/pyrimidine-nucleoside phosphorylase: SP68_20150.
Xanthine => Xanthosine 5'-phosphate. Xanthosine 5'-phosphate + Diphosphate <=> Xanthine + 5-Phospho-alpha-D-ribose 1-diphosphate (R02142, EC 2.4.2.22, 2.4.2.8). Catalysed by hypoxanthine phosphoribosyltransferase: SP68_19130; xanthine phosphoribosyltransferase: SP68_19730.
Xanthosine 5'-phosphate => Xanthosine. Xanthosine 5'-phosphate + H2O <=> Xanthosine + Orthophosphate (R02719, EC 3.1.3.5). Catalysed by 5'-nucleotidase: SP68_22035; 5'/3'-nucleotidase: SP68_09715; 5'-nucleotidase / UDP-sugar diphosphatase: ushA.
Xanthosine <=> Xanthine. Xanthosine + Orthophosphate <=> Xanthine + alpha-D-Ribose 1-phosphate (R02297, EC 2.4.2.1). Catalysed by purine-nucleoside phosphorylase: SP68_18355; purine/pyrimidine-nucleoside phosphorylase: SP68_20150.
(S)-Allantoin <=> (R)(-)-Allantoin (R03925, EC 5.1.99.3). Catalysed by allantoin racemase: SP68_02500.
Allantoate => (S)-Ureidoglycine. Allantoate + H2O <=> (S)-Ureidoglycine + Ammonia + CO2 (R02423, EC 3.5.3.9). Catalysed by allantoate deiminase: SP68_02310.
Urea => HCO3- + Ammonia. Urea + 2 H2O <=> HCO3- + 2 Ammonia (R13420, EC 3.5.1.5). Catalysed by urease subunit alpha: SP68_11395; urease subunit beta: SP68_11390; urease subunit gamma: SP68_11385.
Oxalureate => Oxamate + Carbamoyl phosphate. Carbamoyl phosphate + Oxamate <=> Orthophosphate + Oxalureate (R02937, EC 2.1.3.5). Catalysed by oxamate carbamoyltransferase: SP68_02355.
Oxamate => Oxalate + Ammonia. Oxamate + H2O <=> Oxalate + Ammonia (R11617, EC 3.5.1.126). Catalysed by oxamate amidohydrolase: SP68_02345.
(S)-Ureidoglycine => Glycine + Oxalureate. (S)-Ureidoglycine + Glyoxylate <=> Glycine + Oxalureate (R10908, EC 2.6.1.112). Catalysed by (S)-ureidoglycine---glyoxylate transaminase: SP68_02315.
P1,P4-Bis(5'-adenosyl)tetraphosphate => ADP. P1,P4-Bis(5'-adenosyl)tetraphosphate + H2O <=> 2 ADP (R00125, EC 3.6.1.41). Catalysed by bis(5'-nucleosyl)-tetraphosphatase (symmetrical): SP68_18695.
ATP => AMP. ATP + H2O <=> AMP + Diphosphate (R00087, EC 3.6.1.9). Catalysed by nucleoside triphosphate diphosphatase: SP68_09810.
ATP => 3',5'-Cyclic AMP. ATP <=> 3',5'-Cyclic AMP + Diphosphate (R00089, EC 4.6.1.1). Catalysed by adenylate cyclase, class 1: SP68_15650.
3',5'-Cyclic AMP => AMP. 3',5'-Cyclic AMP + H2O <=> AMP (R00191, EC 3.1.4.53). Catalysed by 3',5'-cyclic-AMP phosphodiesterase: SP68_11285, SP68_17490.
ATP => dATP. ATP + Formate <=> dATP + CO2 + H2O (R11634, EC 1.1.98.6). Catalysed by ribonucleoside-triphosphate reductase (formate): SP68_17340.
GMP => IMP. IMP + Ammonia + NADP+ <=> GMP + NADPH + H+ (R01134, EC 1.7.1.7). Catalysed by GMP reductase: SP68_19000.
GMP <=> Guanosine. ATP + Guanosine <=> ADP + GMP (R01228, EC 2.7.1.73). Catalysed by inosine kinase: SP68_20765.
Guanine => GMP. GMP + Diphosphate <=> Guanine + 5-Phospho-alpha-D-ribose 1-diphosphate (R01229, EC 2.4.2.22, 2.4.2.8). Catalysed by hypoxanthine phosphoribosyltransferase: SP68_19130; xanthine phosphoribosyltransferase: SP68_19730.
dGTP => dGMP. dGTP + H2O <=> dGMP + Diphosphate (R01855, EC 3.6.1.-). Catalysed by XTP/dITP diphosphohydrolase: SP68_11030.
dGMP <=> Deoxyguanosine. dGMP + H2O <=> Deoxyguanosine + Orthophosphate (R01968, EC 3.1.3.5, 3.1.3.89). Catalysed by 5'-nucleotidase: SP68_22035; 5'/3'-nucleotidase: SP68_09715; 5'-deoxynucleotidase: SP68_07460; 5'-nucleotidase / UDP-sugar diphosphatase: ushA.
dGMP <=> dGDP. ATP + dGMP <=> ADP + dGDP (R02090, EC 2.7.4.8). Catalysed by guanylate kinase: SP68_14170.
N6-Succino-2-amino-2'-deoxyadenylate => dZMP. N6-Succino-2-amino-2'-deoxyadenylate <=> dZMP + Fumarate (R12851, EC 4.3.2.2). Catalysed by adenylosuccinate lyase: SP68_24240.
dZMP => dZDP. dZMP + ATP <=> dZDP + ADP (R12852, EC 2.7.4.8). Catalysed by guanylate kinase: SP68_14170.
dZDP => dZTP. dZDP + ATP <=> dZTP + ADP (R12853, EC 2.7.4.6). Catalysed by nucleoside-diphosphate kinase: SP68_08330.
Deoxyguanosine <=> Guanine. Deoxyguanosine + Orthophosphate <=> Guanine + 2-Deoxy-D-ribose 1-phosphate (R01969, EC 2.4.2.1). Catalysed by purine-nucleoside phosphorylase: SP68_18355.
dGTP => Deoxyguanosine. dGTP + H2O <=> Deoxyguanosine + Triphosphate (R01856, EC 3.1.5.1). Catalysed by dGTPase: SP68_19345.
GTP => GMP. GTP + H2O <=> GMP + Diphosphate (R00426, EC 3.6.1.9). Catalysed by nucleoside triphosphate diphosphatase: SP68_09810.
GTP => Guanosine 3'-diphosphate 5'-triphosphate. ATP + GTP <=> AMP + Guanosine 3'-diphosphate 5'-triphosphate (R00429, EC 2.7.6.5). Catalysed by GTP pyrophosphokinase: SP68_09815; GTP diphosphokinase / guanosine-3',5'-bis(diphosphate) 3'-diphosphatase: SP68_14180.
Guanosine 3'-diphosphate 5'-triphosphate <=> Guanosine 3',5'-bis(diphosphate). Guanosine 3'-diphosphate 5'-triphosphate + H2O <=> Guanosine 3',5'-bis(diphosphate) + Orthophosphate (R03409, EC 3.6.1.11, 3.6.1.40). Catalysed by exopolyphosphatase / guanosine-5'-triphosphate,3'-diphosphate pyrophosphatase: SP68_08215, SP68_15525.
Guanosine 3',5'-bis(diphosphate) <=> GDP. Guanosine 3',5'-bis(diphosphate) + H2O <=> GDP + Diphosphate (R00336, EC 3.1.7.2). Catalysed by GTP diphosphokinase / guanosine-3',5'-bis(diphosphate) 3'-diphosphatase: SP68_14180.
GTP => 3',5'-Cyclic GMP. GTP <=> 3',5'-Cyclic GMP + Diphosphate (R00434, EC 4.6.1.1). Catalysed by adenylate cyclase, class 1: SP68_15650.
GTP => dGTP. GTP + Formate <=> dGTP + CO2 + H2O (R11633, EC 1.1.98.6). Catalysed by ribonucleoside-triphosphate reductase (formate): SP68_17340.
ITP => IDP. ITP + H2O <=> IDP + Orthophosphate (R00719, EC 3.6.1.73). Catalysed by inosine/xanthosine triphosphatase: SP68_18400.
IDP <=> ITP. ATP + IDP <=> ADP + ITP (R00722, EC 2.7.4.6). Catalysed by nucleoside-diphosphate kinase: SP68_08330.
ITP => IMP. ITP + H2O <=> IMP + Diphosphate (R00720, EC 3.6.1.66). Catalysed by XTP/dITP diphosphohydrolase: SP68_11030; nucleoside triphosphate diphosphatase: SP68_09810.
ADP-ribose => D-Ribose 5-phosphate. ADP-ribose + H2O <=> AMP + D-Ribose 5-phosphate (R01054, EC 3.6.1.13, 3.6.1.-). Catalysed by ADP-ribose diphosphatase: SP68_11295, SP68_14360; ADP compounds hydrolase: SP68_12985.
alpha-D-Ribose 1-phosphate <=> D-Ribose 5-phosphate (R01057, EC 5.4.2.2, 5.4.2.7). Catalysed by phosphoglucomutase: SP68_22120; phosphopentomutase: SP68_18350.
XTP => Xanthosine 5'-phosphate. XTP + H2O <=> Xanthosine 5'-phosphate + Diphosphate (R02720, EC 3.6.1.66). Catalysed by XTP/dITP diphosphohydrolase: SP68_11030.
dIDP <=> dITP. ATP + dIDP <=> ADP + dITP (R03530, EC 2.7.4.6). Catalysed by nucleoside-diphosphate kinase: SP68_08330.
dITP => 2'-Deoxyinosine 5'-phosphate. dITP + H2O <=> 2'-Deoxyinosine 5'-phosphate + Diphosphate (R03531, EC 3.6.1.66). Catalysed by XTP/dITP diphosphohydrolase: SP68_11030.
2',3'-Cyclic AMP => 3'-AMP. 2',3'-Cyclic AMP + H2O <=> 3'-AMP (R03537, EC 3.1.4.16). Catalysed by 2',3'-cyclic-nucleotide 2'-phosphodiesterase / 3'-nucleotidase: SP68_17135.
3'-AMP => Adenosine. 3'-AMP + H2O <=> Adenosine + Orthophosphate (R01562, EC 3.1.3.6). Catalysed by 2',3'-cyclic-nucleotide 2'-phosphodiesterase / 3'-nucleotidase: SP68_17135; 5'/3'-nucleotidase: SP68_09715.
2',3'-Cyclic GMP => Guanosine 3'-phosphate. 2',3'-Cyclic GMP + H2O <=> Guanosine 3'-phosphate (R05135, EC 3.1.4.16). Catalysed by 2',3'-cyclic-nucleotide 2'-phosphodiesterase / 3'-nucleotidase: SP68_17135.
Guanosine 3'-phosphate => Guanosine. Guanosine 3'-phosphate + H2O <=> Guanosine + Orthophosphate (R02148, EC 3.1.3.6). Catalysed by 2',3'-cyclic-nucleotide 2'-phosphodiesterase / 3'-nucleotidase: SP68_17135; 5'/3'-nucleotidase: SP68_09715.
Sulfate => Adenylyl sulfate. ATP + Sulfate <=> Diphosphate + Adenylyl sulfate (R00529, EC 2.7.7.4). Catalysed by sulfate adenylyltransferase subunit 1: SP68_09750; sulfate adenylyltransferase subunit 2: SP68_09755.
Adenylyl sulfate => 3'-Phosphoadenylyl sulfate. ATP + Adenylyl sulfate <=> ADP + 3'-Phosphoadenylyl sulfate (R00509, EC 2.7.1.25). Catalysed by adenylylsulfate kinase: SP68_09745.

Modules complete in this genome
De novo purine biosynthesis, PRPP + glutamine => IMP (M00048)
Adenine ribonucleotide biosynthesis, IMP => ADP,ATP (M00049)
Guanine ribonucleotide biosynthesis, IMP => GDP,GTP (M00050)
Deoxyribonucleotide biosynthesis, ADP/GDP/CDP/UDP => dATP/dGTP/dCTP/dUTP (M00053)
PRPP biosynthesis, ribose-5P => PRPP (M00005)
